Pathway: Vancomycin resistance - Geobacillus genomosp. 3
KEGG pathway gjf01502
Organism: Geobacillus genomosp. 3 (Prokaryotes > Bacteria > Bacilli > Geobacillus)
Derived from the reference map by orthology, which does not show that the pathway is active here.
Class: Human Diseases > Drug resistance: antimicrobial

[Genes]
* ddl (M493_01385): D-alanine--D-alanine ligase [K01921; EC 6.3.2.4]
* M493_01420: alanine racemase [K01775; EC 5.1.1.1]
* M493_01390: UDP-N-acetylmuramoyl-tripeptide--D-alanyl-D-alanine ligase [K01929; EC 6.3.2.10]
* M493_05675: phospho-N-acetylmuramoyl-pentapeptide-transferase [K01000; EC 2.7.8.13]
* M493_01365: UDP-diphospho-muramoylpentapeptide beta-N-acetylglucosaminyltransferase [K02563; EC 2.4.1.227]
* M493_08175: peptidase M15 [K07260; EC 3.4.17.14]
